Siroheme biosynthesis in Celeribacter baekdonensis B30

Class: Porphyrin-containing compound metabolism. Proteins placed by automatic annotation (unreviewed entries).

Sub-pathway: sirohydrochlorin from precorrin-2
Step 1 of 1: precorrin-2 dehydrogenase (EC 1.3.1.76). Genes: B30_08983 (K2IP08)
  precorrin-2 + NAD(+) = sirohydrochlorin + NADH + 2 H(+) [RHEA:15613]

Not placed at a step:
Other members. Genes: B30_06101 (K2K4W3)
